Coenzyme A biosynthesis in Campylobacter gracilis RM3268

Class: Cofactor biosynthesis. Proteins placed by automatic annotation (unreviewed entries).

Sub-pathway: CoA from (R)-pantothenate
Step 1 of 5: pantothenate kinase (EC 2.7.1.33). Genes: CAMGR0001_0483 (C8PHN7)
  (R)-pantothenate + ATP = (R)-4'-phosphopantothenate + ADP + H(+) [RHEA:16373]
Step 3 of 5: phosphopantothenoylcysteine decarboxylase (EC 4.1.1.36); phosphopantothenate--cysteine ligase (CTP) (EC 6.3.2.5). Genes: coaBC (CAMGR0001_1953, C8PLE4)
  N-[(R)-4-phosphopantothenoyl]-L-cysteine + H(+) = (R)-4'-phosphopantetheine + CO2 [RHEA:16793]
  (R)-4'-phosphopantothenate + L-cysteine + CTP = N-[(R)-4-phosphopantothenoyl]-L-cysteine + CMP + diphosphate + H(+) [RHEA:19397]
Step 4 of 5: pantetheine-phosphate adenylyltransferase (EC 2.7.7.3). Genes: coaD (CAMGR0001_0962, C8PGG7)
  (R)-4'-phosphopantetheine + ATP + H(+) = 3'-dephospho-CoA + diphosphate [RHEA:19801]
Step 5 of 5: dephospho-CoA kinase (EC 2.7.1.24). Genes: coaE (CAMGR0001_0661, C8PDV5)
  3'-dephospho-CoA + ATP = ADP + CoA + H(+) [RHEA:18245]
